A KEGG organism pathway
Organism: Jatropha curcas (Barbados nut) (Eukaryotes > Plants > Eudicots > Spurge family)
Projected from a reference pathway through KEGG orthologs, so not all of it need apply to this organism.

Reactions:
5-Carboxy-2-pentenoyl-CoA => (3S)-3-Hydroxyadipyl-CoA. 5-Carboxy-2-pentenoyl-CoA + H2O <=> (3S)-3-Hydroxyadipyl-CoA (R06942, EC 4.2.1.17). Catalysed by enoyl-CoA hydratase: ECHIA (105643530), 105636694.
(3S)-3-Hydroxyadipyl-CoA => 3-Oxoadipyl-CoA. (3S)-3-Hydroxyadipyl-CoA + NAD+ <=> 3-Oxoadipyl-CoA + NADH + H+ (R06941, EC 1.1.1.157). Catalysed by 3-hydroxybutyryl-CoA dehydrogenase: 105637637.
Phenylpyruvate <=> L-Phenylalanine. L-Phenylalanine + 2-Oxoglutarate <=> Phenylpyruvate + L-Glutamate (R00694, EC 2.6.1.1, 2.6.1.5, 2.6.1.9). Catalysed by aspartate aminotransferase, chloroplastic: ASP5 (105637582); tyrosine aminotransferase: TAT7 (105637437), 105646901, 105646902; histidinol-phosphate aminotransferase: HISN6B (105632137); aspartate aminotransferase, cytoplasmic: 105637736; aspartate aminotransferase, mitochondrial: ASP1 (105646860), 105648054; bifunctional aspartate aminotransferase and glutamate/aspartate-prephenate aminotransferase: AAT (105650883).
Phenylpyruvate => 2-Hydroxyphenylacetate. Phenylpyruvate + Oxygen <=> 2-Hydroxyphenylacetate + CO2 (R01372, EC 1.13.11.27). Catalysed by 4-hydroxyphenylpyruvate dioxygenase: PDS1 (105642358).
Phenylpyruvate <=> 2-Hydroxy-3-phenylpropenoate (R01378, EC 5.3.2.1). Catalysed by phenylpyruvate tautomerase: 105648086, 105631082, 105648087.
2-Phenylacetamide => Phenylacetic acid. 2-Phenylacetamide + H2O <=> Phenylacetic acid + Ammonia (R02540, EC 3.5.1.4). Catalysed by amidase: 105643773, 105643774, 105647562, 105647560.
L-Phenylalanine => trans-Cinnamate. L-Phenylalanine <=> trans-Cinnamate + Ammonia (R00697, EC 4.3.1.24). Catalysed by phenylalanine ammonia-lyase: 105650921, 105637929, 105642230, 105642233.
L-Phenylalanine => Phenethylamine. L-Phenylalanine <=> Phenethylamine + CO2 (R00699, EC 4.1.1.28). Catalysed by aromatic-L-amino-acid/L-tryptophan decarboxylase: 105633447, 105645127, 105650426, AAS (105644464).
Phenethylamine <=> Phenylacetaldehyde. Phenethylamine + Oxygen + H2O <=> Phenylacetaldehyde + Ammonia + Hydrogen peroxide (R02613, EC 1.4.3.21). Catalysed by primary-amine oxidase: 105632208, 105644656, 105646082, 105644294, 105640318, 105638689, 105645963.

Name of this pathway: Phenylalanine metabolism - Jatropha curcas (Barbados nut)
KEGG pathway jcu00360
Class: Metabolism > Amino acid metabolism
